EMBL GEMs Hydrogenibacillus schlegelii MA 48: genome-scale metabolic model of Hydrogenibacillus schlegelii MA 48
Built automatically with CarveMe from the RefSeq genome (Machado et al. 2018, PMID 30192979).

The model has 1378 reactions, 1003 metabolites and 627 genes. Metabolites by compartment: cytosol 737, extracellular space 136, periplasm 130.
The model file names no subsystems; reactions are grouped by the subsystem or pathway that their identifiers have in BiGG, VMH, KEGG or MetaCyc, so a group may be only a fragment of its pathway.

Subsystems (reactions, genes):
- Exchange and demand reactions: 136, 0
- Glycerophospholipid metabolism: 103, 11
- Cell Envelope Biosynthesis: 101, 33
- Cofactor and Prosthetic Group Biosynthesis: 97, 87
- Transport, Inner Membrane: 93, 39
- Nucleotide Salvage Pathway: 80, 40
- Alternate Carbon Metabolism: 74, 56
- Transport: 60, 68
- Transport, Outer Membrane Porin: 58, 2
- Membrane Lipid Metabolism: 47, 24
- Arginine and proline metabolism: 32, 28
- Inorganic Ion Transport and Metabolism: 28, 20
- Tyrosine, Tryptophan, and Phenylalanine Metabolism: 22, 21
- Transport, extracellular: 21, 11
- Purine and Pyrimidine Biosynthesis: 20, 23
- Valine, leucine, and isoleucine metabolism: 19, 16
- Reactions with no subsystem: 19, 16
- Glycolysis / Gluconeogenesis: 18, 24
- Amino acids and related molecules: 17, 15
- Methionine Metabolism: 15, 10
- Transport, Outer Membrane: 13, 1
- Threonine and Lysine Metabolism: 13, 16
- Oxidative Phosphorylation: 13, 15
- Nucleotides and nucleic acids: 12, 5
- Murein Recycling: 11, 1
- Folate Metabolism: 11, 8
- Cysteine Metabolism: 10, 11
- Histidine metabolism: 10, 12
- Citric Acid Cycle: 9, 11
- Vitamins and Cofactor Biosynthesis: 9, 6
- Pyruvate metabolism: 8, 8
- Pentose phosphate pathway: 8, 7
- Lipids: 7, 7
- Carbohydrates and related molecules: 7, 7
- Valine, leucine and isoleucine degradation: 7, 9
- 4 hydroxyphenylacetate catabolism: 6, 7
- Glycine and Serine Metabolism: 6, 7
- Alanine and Aspartate Metabolism: 6, 9
- Aromatic Compounds Degradation, B Ketoadipate pathway: 5, 1
- Aromatic Compounds Degradation, Toluene Pathway: 5, 4
- Nucleotide Metabolism: 5, 5
- Amino Acid Metabolism: 5, 5
- Nitrogen metabolism: 5, 3
- NAD Metabolism: 5, 5
- Murein Biosynthesis: 4, 4
- Membrane bioenergetics: 4, 5
- Fatty acid synthesis: 4, 2
- Galactose metabolism: 4, 0
- Fatty Acid Degradation: 3, 4
- Methylglyoxal Metabolism: 3, 4
- Purine metabolism: 3, 3
- Fatty acid activation: 3, 1
- Fatty Acid Metabolism: 3, 0
- Energy Metabolism: 3, 3
- Glutamate metabolism: 3, 3
- Glyoxylate and dicarboxylate metabolism: 3, 5
- Glyoxylate Metabolism: 3, 2
- TCA cycle: 3, 5
- Pentose and glucuronate interconversions: 3, 1
- Aromatic Acid Breakdown: 2, 4
- Propanoate metabolism: 2, 3
- Nucleotides: 2, 2
- Coenzymes and prosthetic groups: 2, 2
- Glycerolipid metabolism: 2, 2
- Glycine, serine and threonine metabolism: 2, 3
- Alternate Carbon and Nitrogen source, Amines and Polyamines Metabolism: 2, 2
- Aromatic Compound degradation: 2, 1
- Pyrimidine metabolism: 2, 2
- Folate biosynthesis: 2, 2
- Riboflavin metabolism: 2, 2
- Fructose and mannose metabolism: 2, 2
- Phosphate and sulfur: 2, 1
- Photosynthesis: 2, 1
- Calvin cycle/Pentose phosphate pathway: 2, 1
- Tyrosine metabolism: 2, 3
- Anaplerotic Reactions: 2, 2
- Starch and sucrose metabolism: 2, 1
- Biomass and maintenance functions: 2, 3
- Gluconeogenesis: 2, 0
- Central Metabolism: 2, 3
- Benzoate degradation: 1, 2
- Carbohydrate Metabolism: 1, 0
- Alternate Carbon, Butanediol Metabolism: 1, 3
- Pyruvate Met: 1, 1
- Purine metabolism (De novo): 1, 2
- Stickland Reaction: 1, 1
- Redox Metabolism: 1, 1
- Tryptophan metabolism: 1, 0
- beta-Alanine metabolism: 1, 0
- Sulfur metabolism: 1, 1
- Other Amino Acid Metabolism: 1, 0
- Methane metabolism: 1, 3
- Wood Ljungadhl Pathway: 1, 1
- Respiratory chain: 1, 0
- One carbon pool by folate: 1, 2
- Glutathione metabolism: 1, 1
- Butanoate metabolism: 1, 1
- Terpenoid backbone biosynthesis: 1, 1
- Putative Transporters: 1, 1
- Fatty acid elongation: 1, 2
- 1 2 Propanediol Catabolism: 1, 1
- Inositol Metabolism: 1, 1
- Nicotinate and nicotinamide metabolism: 1, 1
- Nitrite metabolism: 1, 1
- Carbon fixation: 1, 2
- Alanine, aspartate and glutamate metabolism: 1, 1
- Sulfur Cysteine and methionine metabolism: 1, 1
- Cofactor and Prosthetic Group Metabolism: 1, 3
- ATP-driven transport: 1, 5
- Thiamine metabolism: 1, 0
- Aminosugar metabolism: 1, 1

Biomass reaction Biomass reaction: 0.000215957 10-Formyltetrahydrofolate + 0.497466 L-Alanine + 0.000215957 S-Adenosyl-L-methionine + 0.286451 L-Arginine + 0.233442 L-Asparagine + 0.233442 L-Aspartate + 52.4155 ATP + 0.00504062 Calcium + 0.00504062 Chloride + 0.000557809 Coenzyme A + 9.68419e-05 Co2+ + 0.129292 CTP + 0.000686609 Cu2+ + 0.0886878 L-Cysteine + 0.0253397 DATP + 0.0261638 DCTP + 0.0261638 DGTP + 0.0253397 DTTP + 0.000215957 Flavin adenine dinucleotide oxidized + 0.00650293 Fe2+ + 0.00756142 Fe3+ + 0.254849 L-Glutamine + 0.254849 L-Glutamate + 0.59329 Glycine + 0.208303 GTP + 47.0666 H2O + 0.0917461 L-Histidine + 0.281354 L-Isoleucine + 0.189029 Potassium + 0.436303 L-Leucine + 0.332324 L-Lysine + 0.148832 L-Methionine + 0.00840103 Magnesium + 0.000215957 5,10-Methylenetetrahydrofolate + 0.000669178 Mn2+ + 9.68419e-05 Menaquinol 8 + 0.00177318 Nicotinamide adenine dinucleotide + 0.000432883 Nicotinamide adenine dinucleotide phosphate + 0.179414 L-Phenylalanine + 0.214074 L-Proline + 0.000215957 Pyridoxal 5'-phosphate + 0.000215957 Riboflavin + 0.208977 L-Serine + 0.004201 Sulfate + 0.000215957 5,6,7,8-Tetrahydrofolate + 0.000215957 Thiamine diphosphate + 0.245675 L-Threonine + 0.0550478 L-Tryptophan + 0.133541 L-Tyrosine + 0.0968419 Undecaprenyl-diphospho-N-acetylmuramoyl-(N-acetylglucosamine)-L-ala-D-glu-meso-2,6-diaminopimeloyl-D-ala-D-ala + 0.139553 UTP + 0.409798 L-Valine + 0.000330231 Zinc => 52.2462 ADP + 52.2462 H+ + 52.242 Phosphate + 0.749462 Diphosphate